1,4-dihydroxy-2-naphthoate biosynthesis in Sphaerisporangium rubeum

Class: Quinol/quinone metabolism. Proteins placed by automatic annotation (unreviewed entries).

Sub-pathway: 1,4-dihydroxy-2-naphthoate from chorismate
Step 2 of 7: 2-succinyl-5-enolpyruvyl-6-hydroxy-3-cyclohexene-1-carboxylic-acid synthase (EC 2.2.1.9). Genes: menD (BJ992_003425, A0A7X0IG72)
  isochorismate + 2-oxoglutarate + H(+) = 5-enolpyruvoyl-6-hydroxy-2-succinyl-cyclohex-3-ene-1-carboxylate + CO2 [RHEA:25593]
Step 6 of 7: 1,4-dihydroxy-2-naphthoyl-CoA synthase (EC 4.1.3.36). Genes: menB (BJ992_003426, A0A7X0IFC2)
  2-succinylbenzoyl-CoA + H(+) = 1,4-dihydroxy-2-naphthoyl-CoA + H2O [RHEA:26562]

Not placed at a step:
Other members. Genes: BJ992_000504 (A0A7X0IBT9)
